Protein ubiquitination in Mycena chlorophos

Class: Protein modification. Proteins placed by automatic annotation (unreviewed entries).

Other members. Genes: HMN09_01372700 (A0A8H6RXF3), HMN09_01380000 (A0A8H6RXP3), HMN09_00616000 (A0A8H6T297), HMN09_00489000 (A0A8H6T9D6), HMN09_00514400 (A0A8H6T9Y1), HMN09_00307700 (A0A8H6TIM8), HMN09_00365300 (A0A8H6TMT5), HMN09_00058600 (A0A8H6TRR5), HMN09_00006000 (A0A8H6TT38), HMN09_01381600 (A0A8H6VQQ1), HMN09_01049800 (A0A8H6W091), HMN09_00598700 (A0A8H6W9C3), HMN09_00005800 (A0A8H6WRW4)
